Solute transport > primary active transport > P-type ATPase superfamily > P3 family > P3A-type proton-translocating ATPase (AHA)
Sorghum bicolor, MapMan bin assignment (PLAZA 5.0)

Identifier: 24.1.2.3.1
Parent bin: Solute transport > primary active transport > P-type ATPase superfamily > P3 family

Genes assigned to this bin (12):
- LOC8072876 (plasma membrane ATPase 1)
- LOC8073241 (plasma membrane ATPase)
- LOC8057666 (ATPase 10, plasma membrane-type)
- LOC8061438 (plasma membrane ATPase)
- LOC8079609 (plasma membrane ATPase)
- LOC8062975 (plasma membrane ATPase 1)
- LOC8056389 (ATPase 2, plasma membrane-type)
- LOC8058414 (ATPase 2, plasma membrane-type)
- LOC8081566 (plasma membrane ATPase 1)
- Sobic.003G436400
- LOC8076198 (ATPase 6, plasma membrane-type)
- LOC8075065 (plasma membrane ATPase 1)
